L-valine biosynthesis in Pedobacter polaris

Class: Amino-acid biosynthesis. Proteins placed by automatic annotation (unreviewed entries).

Sub-pathway: L-valine from pyruvate
Step 1 of 4: acetolactate synthase (EC 2.2.1.6). Genes: ilvN (FA048_13430, A0A4U1CLK4), ilvB (FA048_13435, A0A4U1CNI5)
  2 pyruvate + H(+) = (2S)-2-acetolactate + CO2 [RHEA:25249]
Step 2 of 4: ketol-acid reductoisomerase (NADP(+)) (EC 1.1.1.86); ketol-acid reductoisomerase [NAD(P)(+)] (EC 1.1.1.383). Genes: ilvC (FA048_13425, A0A4U1CLP8)
  (2R)-2,3-dihydroxy-3-methylbutanoate + NADP(+) = (2S)-2-acetolactate + NADPH + H(+) [RHEA:22068]
  (2R,3R)-2,3-dihydroxy-3-methylpentanoate + NADP(+) = (S)-2-ethyl-2-hydroxy-3-oxobutanoate + NADPH + H(+) [RHEA:13493]
Step 3 of 4: dihydroxy-acid dehydratase (EC 4.2.1.9). Genes: ilvD (FA048_13440, A0A4U1CL57)
  (2R,3R)-2,3-dihydroxy-3-methylpentanoate = (S)-3-methyl-2-oxopentanoate + H2O [RHEA:27694]
  (2R)-2,3-dihydroxy-3-methylbutanoate = 3-methyl-2-oxobutanoate + H2O [RHEA:24809]
Step 4 of 4: branched-chain-amino-acid transaminase (EC 2.6.1.42). Genes: ilvE (FA048_13445, A0A4U1CM54)
  L-leucine + 2-oxoglutarate = 4-methyl-2-oxopentanoate + L-glutamate [RHEA:18321]
  L-isoleucine + 2-oxoglutarate = (S)-3-methyl-2-oxopentanoate + L-glutamate [RHEA:24801]
  L-valine + 2-oxoglutarate = 3-methyl-2-oxobutanoate + L-glutamate [RHEA:24813]
Step 4 of 4: branched-chain-amino-acid transaminase (EC 2.6.1.42). Genes: FA048_01335 (A0A4U1CT23)
  L-leucine + 2-oxoglutarate = 4-methyl-2-oxopentanoate + L-glutamate [RHEA:18321]
  L-valine + 2-oxoglutarate = 3-methyl-2-oxobutanoate + L-glutamate [RHEA:24813]
  L-isoleucine + 2-oxoglutarate = (S)-3-methyl-2-oxopentanoate + L-glutamate [RHEA:24801]
